Cysteine biosynthesis in Haloquadratum walsbyi C23 DSM 16854 C23

Genome GCF_000237865.1 (Euryarchaeota); 4 of 8 orthologous groups present.

- CysH, Phosphoadenylyl sulfate (PAPS) reductase (COG0175; EC 1.8.4.8): HQRW_RS03680 (WP_011570946.1, 323 aa)
  [thioredoxin]-disulfide + sulfite + adenosine 3',5'-bisphosphate + 2 H(+) = [thioredoxin]-dithiol + 3'-phosphoadenylyl sulfate
- CysI, Sulfite reductase beta subunit (hemoprotein) (COG0155; EC 1.8.1.2): HQRW_RS00690 (WP_011570411.1, 582 aa), HQRW_RS06475 (WP_014555956.1, 591 aa)
  hydrogen sulfide + 3 NADP(+) + 3 H2O = sulfite + 3 NADPH + 4 H(+)
- CysE, Serine acetyltransferase (COG1045; EC 2.3.1.30): HQRW_RS04265 (WP_011571060.1, 295 aa)
  L-serine + acetyl-CoA = O-acetyl-L-serine + CoA
- CysK, Cysteine synthase (COG0031; EC 2.5.1.47): HQRW_RS08310 (WP_014556236.1, 376 aa)
  O-acetyl-L-serine + hydrogen sulfide = L-cysteine + acetate
Not found in this genome: CysN (COG2895), MET3 (COG2046), CysC (COG0529), CysJ (COG0369)
